Methylamine degradation in Tomitella fengzijianii

Class: One-carbon metabolism. Proteins placed by automatic annotation (unreviewed entries).

Other members. Genes: FO059_13530 (A0A516X550)
